# Glycine, serine and threonine metabolism - Pseudonaja textilis (eastern brown snake)
KEGG pathway ptex00260
Organism: Pseudonaja textilis (eastern brown snake) (Eukaryotes > Animals > Reptiles > Squamata)
The steps and any description are KEGG's general ones. This genome's genes are matched to them by orthology.
Class: Metabolism > Amino acid metabolism

Serine is derived from 3-phospho-D-glycerate, an intermediate of glycolysis, and glycine is derived from serine. Threonine is an essential amino acid, which animals cannot synthesize. In bacteria and plants, threonine is derived from aspartate.

## Serine biosynthesis, glycerate-3P => serine (module M00020, complete in this genome)
1. 3-Phospho-D-glycerate <=> 3-Phosphonooxypyruvate. 3-Phospho-D-glycerate + NAD+ <=> 3-Phosphonooxypyruvate + NADH + H+ (R01513, EC 1.1.1.95). Catalysed by D-3-phosphoglycerate dehydrogenase / 2-oxoglutarate reductase: PHGDH (113438175).
2. 3-Phosphonooxypyruvate <=> O-Phospho-L-serine. O-Phospho-L-serine + 2-Oxoglutarate <=> 3-Phosphonooxypyruvate + L-Glutamate (R04173, EC 2.6.1.52). Catalysed by phosphoserine aminotransferase: PSAT1 (113438462).
3. O-Phospho-L-serine => L-Serine. O-Phospho-L-serine + H2O <=> L-Serine + Orthophosphate (R00582, EC 3.1.3.3). Catalysed by phosphoserine phosphatase: PSPH (113441494).

## Betaine biosynthesis, choline => betaine (module M00555, complete in this genome)
1. Choline => Betaine aldehyde. Choline + Acceptor <=> Betaine aldehyde + Reduced acceptor (R01025, EC 1.1.99.1). Catalysed by choline dehydrogenase: CHDH (113452404).
2. Betaine aldehyde => Betaine. Betaine aldehyde + NAD+ + H2O <=> Betaine + NADH + 2 H+ (R02565, EC 1.2.1.8). Catalysed by aldehyde dehydrogenase family 7 member A1: ALDH7A1 (113449468). Alternatively: Betaine aldehyde + NADP+ + H2O <=> Betaine + NADPH + 2 H+ (R02566, EC 1.2.1.8). Catalysed by aldehyde dehydrogenase family 7 member A1: ALDH7A1.

## Glycine cleavage system (module M00621, complete in this genome)
1. Glycine + Lipoylprotein <=> [Protein]-S8-aminomethyldihydrolipoyllysine + CO2 (R03425, EC 1.4.4.2). Catalysed by glycine cleavage system P protein (glycine dehydrogenase): GLDC (113438394).
2. [Protein]-S8-aminomethyldihydrolipoyllysine + Tetrahydrofolate <=> Dihydrolipoylprotein + 5,10-Methylenetetrahydrofolate + Ammonia (R04125, EC 2.1.2.10). Catalysed by glycine cleavage system T protein (aminomethyltransferase): AMT (113454536).
3. Dihydrolipoylprotein => Lipoylprotein. Dihydrolipoylprotein + NAD+ <=> Lipoylprotein + NADH + H+ (R03815, EC 1.8.1.4). Catalysed by dihydrolipoyl dehydrogenase: DLD (113436708).
4. From the substrate of step 2: Glycine + Tetrahydrofolate => Ammonia + 5,10-Methylenetetrahydrofolate. Glycine + Tetrahydrofolate + NAD+ <=> 5,10-Methylenetetrahydrofolate + Ammonia + CO2 + NADH + H+ (R01221, EC 1.4.1.27). Catalysed by glycine cleavage system P protein (glycine dehydrogenase): GLDC; dihydrolipoyl dehydrogenase: DLD; glycine cleavage system T protein (aminomethyltransferase): AMT; glycine cleavage system H protein: GCSH (113445131).

## Betaine metabolism, animals, betaine => glycine (module M00974, complete in this genome)
1. Betaine => N,N-Dimethylglycine. Betaine + L-Homocysteine <=> N,N-Dimethylglycine + L-Methionine (R02821, EC 2.1.1.5). Catalysed by betaine-homocysteine S-methyltransferase: 113447452.
2. N,N-Dimethylglycine => Sarcosine. N,N-Dimethylglycine + Tetrahydrofolate + Electron-transferring flavoprotein <=> Sarcosine + 5,10-Methylenetetrahydrofolate + Reduced electron-transferring flavoprotein (R01565, EC 1.5.8.4). Catalysed by dimethylglycine dehydrogenase: DMGDH (113447487).
3. Sarcosine => Glycine. Sarcosine + Tetrahydrofolate + Electron-transferring flavoprotein <=> Glycine + 5,10-Methylenetetrahydrofolate + Reduced electron-transferring flavoprotein (R00611, EC 1.5.8.3). Catalysed by sarcosine dehydrogenase: SARDH (113448476).

## Creatine pathway (module M00047, complete in this genome)
1. L-Arginine => Guanidinoacetate. L-Arginine + Glycine <=> L-Ornithine + Guanidinoacetate (R00565, EC 2.1.4.1). Catalysed by glycine amidinotransferase: GATM (113442250).
2. Guanidinoacetate => Creatine. S-Adenosyl-L-methionine + Guanidinoacetate <=> S-Adenosyl-L-homocysteine + Creatine (R01883, EC 2.1.1.2). Catalysed by guanidinoacetate N-methyltransferase: GAMT (113434982).
3. Creatine => Phosphocreatine. ATP + Creatine <=> ADP + Phosphocreatine (R01881, EC 2.7.3.2). Catalysed by creatine kinase: CKB (113435028), CKMT1A (113442117), CKMT2 (113448040); creatine kinase M-type: CKM (113450323).
4. Phosphocreatine => Creatinine. Phosphocreatine <=> Creatinine + Orthophosphate (R07420). Non-enzymatic.

## Betaine degradation, bacteria, betaine => pyruvate (module M00975, partly present)
1. Betaine => N,N-Dimethylglycine. Reaction R13016. No gene is listed for this step.
2. N,N-Dimethylglycine => Sarcosine. Reaction R01565 (DMGDH), as in step 2 of module M00974.
3. Sarcosine => Glycine. Reaction R00610 or R12967 or R13029. No gene is listed for this step.
4. Glycine <=> L-Serine. 5,10-Methylenetetrahydrofolate + Glycine + H2O <=> Tetrahydrofolate + L-Serine (R00945, EC 2.1.2.1). Catalysed by glycine hydroxymethyltransferase: SHMT1 (113438848), SHMT2 (113444849).
5. L-Serine => Pyruvate. L-Serine <=> Pyruvate + Ammonia (R00220, EC 4.3.1.17, 4.3.1.19). Catalysed by threonine dehydratase: 113443064; L-serine/L-threonine ammonia-lyase: SDS (113448105), SDSL (113448106).

## Further reactions
L-Cystathionine <=> L-Cysteine. L-Cystathionine + H2O <=> L-Cysteine + Ammonia + 2-Oxobutanoate (R01001, EC 4.4.1.1). Catalysed by cystathionine gamma-lyase: CTH (113436040).
Glycine => Glyoxylate. Glycine + H2O + Oxygen <=> Glyoxylate + Ammonia + Hydrogen peroxide (R00366, EC 1.4.3.3). Catalysed by D-amino-acid oxidase: DAO (113448691).
Glycine <=> Sarcosine. S-Adenosyl-L-methionine + Glycine <=> S-Adenosyl-L-homocysteine + Sarcosine (R00367, EC 2.1.1.20). Catalysed by glycine N-methyltransferase: GNMT (113433360).
Glycine <=> L-2-Amino-3-oxobutanoic acid. Acetyl-CoA + Glycine <=> CoA + L-2-Amino-3-oxobutanoic acid (R00371, EC 2.3.1.29). Catalysed by glycine C-acetyltransferase: GCAT (113433419).
Aminoacetone => Methylglyoxal. Aminoacetone + H2O + Oxygen <=> Methylglyoxal + Ammonia + Hydrogen peroxide (R02529, EC 1.4.3.21). Catalysed by primary-amine oxidase: 113439728, 113449815.
Glycine <=> Glyoxylate. Glycine + 2-Oxoglutarate <=> Glyoxylate + L-Glutamate (R00372, EC 2.6.1.44). Catalysed by alanine-glyoxylate transaminase / (R)-3-amino-2-methylpropionate-pyruvate transaminase: AGXT2 (113444825); alanine-glyoxylate transaminase / serine-glyoxylate transaminase / serine-pyruvate transaminase: AGXT (113436757).
Glycine => 5-Aminolevulinate. Succinyl-CoA + Glycine <=> 5-Aminolevulinate + CoA + CO2 (R00830, EC 2.3.1.37). Catalysed by 5-aminolevulinate synthase: ALAS2 (113443356), ALAS1 (113453548).
L-Threonine => 2-Oxobutanoate. L-Threonine <=> 2-Oxobutanoate + Ammonia (R00996, EC 4.3.1.19). Catalysed by threonine dehydratase: 113443064; L-serine/L-threonine ammonia-lyase: SDS, SDSL.
L-Threonine => L-2-Amino-3-oxobutanoic acid. L-Threonine + NAD+ <=> L-2-Amino-3-oxobutanoic acid + NADH + H+ (R01465, EC 1.1.1.103). Catalysed by threonine 3-dehydrogenase: 113446317.
L-Serine <=> Hydroxypyruvate. L-Serine + Pyruvate <=> Hydroxypyruvate + L-Alanine (R00585, EC 2.6.1.51). Catalysed by alanine-glyoxylate transaminase / serine-glyoxylate transaminase / serine-pyruvate transaminase: AGXT.
L-Serine <=> Glycine. L-Serine + Glyoxylate <=> Hydroxypyruvate + Glycine (R00588, EC 2.6.1.45). Catalysed by alanine-glyoxylate transaminase / serine-glyoxylate transaminase / serine-pyruvate transaminase: AGXT.
D-Serine <=> Pyruvate. D-Serine <=> Pyruvate + Ammonia (R00221, EC 4.3.1.18). Catalysed by D-serine ammonia-lyase: 113451674.
D-Glycerate <=> Hydroxypyruvate. D-Glycerate + NAD+ <=> Hydroxypyruvate + NADH + H+ (R01388, EC 1.1.1.81). Catalysed by glyoxylate/hydroxypyruvate reductase: GRHPR (113444146).
D-Glycerate <=> Hydroxypyruvate. D-Glycerate + NADP+ <=> Hydroxypyruvate + NADPH + H+ (R01392, EC 1.1.1.79, 1.1.1.81). Catalysed by glyoxylate/hydroxypyruvate reductase: GRHPR.
D-Glycerate => 2-Phospho-D-glycerate. D-Glycerate + ATP <=> 2-Phospho-D-glycerate + ADP (R08572, EC 2.7.1.165). Catalysed by glycerate 2-kinase: GLYCTK (113453605).
2-Phospho-D-glycerate <=> 3-Phospho-D-glycerate (R01518, EC 5.4.2.11). Catalysed by 2,3-bisphosphoglycerate-dependent phosphoglycerate mutase: PGAM1 (113436680), PGAM2 (113447716); bisphosphoglycerate/phosphoglycerate mutase: BPGM (113445814).

## Modules complete in this genome
Serine biosynthesis, glycerate-3P => serine (M00020)
Creatine pathway (M00047)
Betaine biosynthesis, choline => betaine (M00555)
Glycine cleavage system (M00621)
Betaine metabolism, animals, betaine => glycine (M00974)
